Pathway: Basal transcription factors - Trypanosoma brucei brucei
KEGG pathway tbr03022
Organism: Trypanosoma brucei brucei (Eukaryotes > Protists > Euglenozoa > Kinetoplasts)
Derived from the reference map by orthology, which does not show that the pathway is active here.
Class: Genetic Information Processing > Transcription

[Genes]
* Tb10.61.0330: transcription initiation factor TFIID-like protein [K03120]
* Tb927.8.6540: DNA repair and transcription factor protein, putative [K03142]
* Tb10.70.1900: hypothetical protein, conserved [K03144]
* Tb927.3.5100: DNA repair helicase and transcription factor protein, putative [K10843; EC 5.6.2.4]
* Tb11.01.7950: DNA repair helicase and transcription factor protein, putative [K10843; EC 5.6.2.4]
* Tb927.8.5980: TFIIH basal transcription factor complex helicase subunit, putative [K10844; EC 5.6.2.3]
